5-phospho-alpha-D-ribose 1-diphosphate biosynthesis in Desulfosporosinus hippei DSM 8344

Class: Metabolic intermediate biosynthesis. Proteins placed by automatic annotation (unreviewed entries).

Sub-pathway: 5-phospho-alpha-D-ribose 1-diphosphate from D-ribose 5-phosphate (route I)
Step 1 of 1: ribose-phosphate diphosphokinase (EC 2.7.6.1). Genes: prs (SAMN05443529_10638, A0A1G7WWV0)
  D-ribose 5-phosphate + ATP = 5-phospho-alpha-D-ribose 1-diphosphate + AMP + H(+) [RHEA:15609]

Not placed at a step:
Member: phosphopentomutase (EC 5.4.2.7). Genes: deoB (SAMN05443529_109108, A0A1G7ZGP5)
  2-deoxy-alpha-D-ribose 1-phosphate = 2-deoxy-D-ribose 5-phosphate [RHEA:27658]
  alpha-D-ribose 1-phosphate = D-ribose 5-phosphate [RHEA:18793]
